Pathway: Naphthalene degradation - Qipengyuania psychrotolerans
KEGG pathway qps00626
Organism: Qipengyuania psychrotolerans (Prokaryotes > Bacteria > Alphaproteobacteria > Qipengyuania)
Genes are placed on KEGG's reference pathway by orthology. The organism may not use every step.
Class: Metabolism > Xenobiotics biodegradation and metabolism

Reactions:
- 1-Hydroxymethylnaphthalene => 1-Naphthaldehyde. 1-Hydroxymethylnaphthalene + NAD+ <=> 1-Naphthaldehyde + NADH + H+ (R06917, EC 1.1.1.1). Catalysed by S-(hydroxymethyl)glutathione dehydrogenase / alcohol dehydrogenase: K3166_01245, K3166_11205.
- (2-Naphthyl)methanol => 2-Naphthaldehyde. (2-Naphthyl)methanol + NAD+ <=> 2-Naphthaldehyde + NADH + H+ (R06927, EC 1.1.1.1). Catalysed by S-(hydroxymethyl)glutathione dehydrogenase / alcohol dehydrogenase: K3166_01245, K3166_11205.
